A KEGG organism pathway
Organism: Heterocephalus glaber (naked mole-rat) (Eukaryotes > Animals > Mammals > Rodents)
The steps and any description are KEGG's general ones. This genome's genes are matched to them by orthology.

Genes
101698880: elongation factor 1-alpha 1 [K03231]
Eef1a1 (101719918): eukaryotic translation elongation factor 1 alpha 1 [K03231]
Eef1a2 (101720731): eukaryotic translation elongation factor 1 alpha 2 [K03231]
101726698: elongation factor 1-alpha 1 [K03231]
Senp2 (101697516): SUMO1/sentrin/SMT3 specific peptidase 2 [K03345; EC 3.4.22.68]
Nmd3 (101707382): NMD3 ribosome export adaptor [K07562]
Ran (101711994): RAN, member RAS oncogene family [K07936]
Tpr (101706333): translocated promoter region, nuclear basket protein [K09291]
Ube2i (101713717): ubiquitin conjugating enzyme E2 I [K10577]
101697682: small ubiquitin-related modifier 2 [K12160]
101699535: small ubiquitin-related modifier 2-like [K12160]
Sumo3 (101702378): small ubiquitin-like modifier 3 [K12160]
101702999: small ubiquitin-related modifier 2-like [K12160]
101703415: small ubiquitin-related modifier 2-like [K12160]
Sumo1 (101703609): small ubiquitin-like modifier 1 [K12160]
101706735: small ubiquitin-related modifier 2 [K12160]
Sumo2 (101711853): small ubiquitin-like modifier 2 [K12160]
101713191: small ubiquitin-related modifier 2-like [K12160]
101714060: small ubiquitin-related modifier 2-like [K12160]
101718438: small ubiquitin-related modifier 3 [K12160]
Ranbp2 (101698338): RAN binding protein 2 [K12172; EC 2.3.2.-]
Ddx39b (101719937): DExD-box helicase 39B [K12812; EC 5.6.2.7]
Acin1 (101718648): apoptotic chromatin condensation inducer 1 [K12875]
Rbm8a (101702668): RNA binding motif protein 8A [K12876]
Magoh (101709411): mago homolog, exon junction complex core component [K12877]
Magohb (101710911): mago homolog B, exon junction complex core component [K12877]
Thoc1 (101719619): THO complex 1 [K12878]
101713273: THO complex subunit 2-like [K12879]
Thoc2 (101714686): THO complex 2 [K12879]
Thoc3 (101717461): THO complex 3 [K12880]
Alyref (101714006): Aly/REF export factor [K12881]
Ncbp1 (101698074): nuclear cap binding protein subunit 1 [K12882]
Ncbp2 (101713846): nuclear cap binding protein subunit 2 [K12883]
Eif4a3 (101719673): eukaryotic translation initiation factor 4A3 [K13025; EC 5.6.2.7]
Pnn (101716915): pinin, desmosome associated protein [K13114]
Snupn (101718701): snurportin 1 [K13151]
Srrm1 (101724550): serine and arginine repetitive matrix 1 [K13171]
Thoc5 (101704520): THO complex 5 [K13174]
Thoc6 (101724280): THO complex 6 [K13175]
Thoc7 (101704221): THO complex 7 [K13176]
Sec13 (101709886): SEC13 homolog, nuclear pore and COPII coat complex component [K14004]
Nxf1 (101699957): nuclear RNA export factor 1 [K14284]
Nxf2b (101708221): nuclear RNA export factor 2 [K14284]
Nxt1 (101701680): nuclear transport factor 2 like export factor 1 [K14285]
Nxt2 (101718176): nuclear transport factor 2 like export factor 2 [K14285]
101723716: NTF2-related export protein 2-like [K14285]
Xpot (101712446): exportin for tRNA [K14288]
Xpo5 (101710311): exportin 5 [K14289]
Xpo1 (101725005): exportin 1 [K14290]
Phax (101710598): phosphorylated adapter RNA export protein [K14291]
Kpnb1 (101726701): karyopherin subunit beta 1 [K14293]
Pym1 (101726469): PYM homolog 1, exon junction complex associated factor [K14294]
Nup50 (101702165): nucleoporin 50 [K14295]
Nup153 (101706615): nucleoporin 153 [K14296]
Nup98 (101704068): nucleoporin 98 [K14297]
Rae1 (101707168): ribonucleic acid export 1 [K14298]
Seh1l (101726416): SEH1 like nucleoporin [K14299]
Nup133 (101721025): nucleoporin 133 [K14300]
Nup107 (101699022): nucleoporin 107 [K14301]
Nup37 (101708985): nucleoporin 37 [K14302]
Nup160 (101726409): nucleoporin 160 [K14303]
Nup85 (101712108): nucleoporin 85 [K14304]
Nup43 (101724478): nucleoporin 43 [K14305]
Nup62 (101708524): nucleoporin 62 [K14306]
Nup62cl (101726712): nucleoporin 62 C-terminal like [K14306]
Nup58 (101722584): nucleoporin 58 [K14307]
Nup54 (101716369): nucleoporin 54 [K14308]
Nup93 (101707074): nucleoporin 93 [K14309]
Nup205 (101705038): nucleoporin 205 [K14310]
Nup188 (101711408): nucleoporin 188 [K14311]
Nup155 (101701623): nucleoporin 155 [K14312]
Nup35 (101715801): nucleoporin 35 [K14313]
Nup210 (101696567): nucleoporin 210 [K14314]
Nup210l (101706032): nucleoporin 210 like [K14314]
Ndc1 (101707743): NDC1 transmembrane nucleoporin [K14315]
Pom121c (101709796): nuclear envelope pore membrane protein POM 121C [K14316]
Nup214 (101722062): nucleoporin 214 [K14317]
Nup88 (101726684): nucleoporin 88 [K14318]
Rangap1 (101709248): Ran GTPase activating protein 1 [K14319]
Aaas (101726045): aladin WD repeat nucleoporin [K14320]
Nup42 (101699758): nucleoporin like 2 [K14321]
Casc3 (101725973): cancer susceptibility candidate 3 [K14323]
Sap18 (101704128): Sin3A associated protein 18 [K14324]
Rnps1 (101704078): RNA binding protein with serine rich domain 1 [K14325]
101718205: RNA-binding protein with serine-rich domain 1-like [K14325]
101719057: RNA-binding protein with serine-rich domain 1-like [K14325]
Upf1 (101704366): UPF1, RNA helicase and ATPase [K14326; EC 5.6.2.5, 5.6.2.3]
Upf2 (101707612): UPF2 regulator of nonsense transcripts homolog (yeast) [K14327]
Upf3b (101700790): UPF3 regulator of nonsense transcripts homolog B (yeast) [K14328]
Upf3a (101724600): UPF3 regulator of nonsense transcripts homolog A (yeast) [K14328]
Kpna5 (101702824): karyopherin subunit alpha 5 [K15042]
Kpna6 (101709271): karyopherin subunit alpha 6 [K15042]
Kpna2 (101709268): karyopherin subunit alpha 2 [K15043]
Kpna7 (101724255): karyopherin subunit alpha 7 [K15043]
Tnpo3 (101712424): transportin 3 [K15436]
Cse1l (101705453): chromosome segregation 1 like [K18423]
Xpo7 (101707345): exportin 7 [K18460]
Ddx19b (101720257): DEAD-box helicase 19B [K18655; EC 5.6.2.7]
Ddx19a (101721083): DEAD-box helicase 19A [K18655; EC 5.6.2.7]
Gle1 (101722063): GLE1, RNA export mediator [K18723]
Tnpo2 (101710587): transportin 2 [K18727]
Tnpo1 (101713489): transportin 1 [K18752]
Ipo8 (101697651): importin 8 [K18755]
Ipo4 (101725881): importin 4 [K20221]
Ipo5 (101718849): importin 5 [K20222]
Ipo7 (101702324): importin 7 [K20223]
Ipo9 (101719101): importin 9 [K20224]
Tmem33 (101698483): transmembrane protein 33 [K20724]
Kpna4 (101716412): importin subunit alpha-4/3 [K23583]
Kpna3 (101723205): importin subunit alpha-4/3 [K23583]
Kpna1 (101697009): karyopherin subunit alpha 1 [K23940]
106010499: importin subunit alpha-5-like [K23940]
Ranbp17 (101703296): RAN binding protein 17 [K24115]
Ahctf1 (101720319): protein ELYS [K25129]
Ipo11 (101721439): importin-11 [K25201]
Xpo4 (101705942): exportin-4 [K25203]
Xpo6 (101709998): exportin-6 [K25204]

The pathway described above: Nucleocytoplasmic transport - Heterocephalus glaber (naked mole-rat)
KEGG pathway hgl03013
Class: Genetic Information Processing > Translation
